# Lipid metabolism > glycerolipid biosynthesis > phosphatidylethanolamine > mitochondrial phosphatidylserine decarboxylation pathway > membrane juxtaposition-dependent route > MICOS complex > component DGS1

Organism: Calamus simplicifolius
Source: MapMan bin assignment (PLAZA 5.0)

Genes assigned to this bin (3):
- CALSI_Maker00012058
- CALSI_Maker00003368
- CALSI_Maker00028508

Identifier: 5.2.4.3.2.1.3
Parent bin: Lipid metabolism > glycerolipid biosynthesis > phosphatidylethanolamine > mitochondrial phosphatidylserine decarboxylation pathway > membrane juxtaposition-dependent route > MICOS complex
